L-isoleucine biosynthesis in Desulfoplanes formicivorans

Class: Amino-acid biosynthesis. Proteins placed by automatic annotation (unreviewed entries).

Sub-pathway: 2-oxobutanoate from pyruvate
Step 1 of 3: (R)-citramalate synthase (EC 2.3.3.21). Genes: DPF_1669 (A0A194AI92)
  pyruvate + acetyl-CoA + H2O = (3R)-citramalate + CoA + H(+) [RHEA:19045]

Sub-pathway: L-isoleucine from 2-oxobutanoate
Step 1 of 4: acetolactate synthase (EC 2.2.1.6). Genes: DPF_2249 (A0A194AHG0), DPF_2250 (A0A194AJM6)
  2 pyruvate + H(+) = (2S)-2-acetolactate + CO2 [RHEA:25249]
Step 2 of 4: ketol-acid reductoisomerase (NADP(+)) (EC 1.1.1.86); ketol-acid reductoisomerase [NAD(P)(+)] (EC 1.1.1.383). Genes: ilvC (DPF_2248, A0A194AKD9)
  (2R)-2,3-dihydroxy-3-methylbutanoate + NADP(+) = (2S)-2-acetolactate + NADPH + H(+) [RHEA:22068]
  (2R,3R)-2,3-dihydroxy-3-methylpentanoate + NADP(+) = (S)-2-ethyl-2-hydroxy-3-oxobutanoate + NADPH + H(+) [RHEA:13493]
Step 3 of 4: dihydroxy-acid dehydratase (EC 4.2.1.9). Genes: ilvD (DPF_1562, A0A194AHZ2)
  (2R)-2,3-dihydroxy-3-methylbutanoate = 3-methyl-2-oxobutanoate + H2O [RHEA:24809]
  (2R,3R)-2,3-dihydroxy-3-methylpentanoate = (S)-3-methyl-2-oxopentanoate + H2O [RHEA:27694]
Step 4 of 4: branched-chain-amino-acid transaminase (EC 2.6.1.42). Genes: ilvE (DPF_1577, A0A194AI08)
  L-isoleucine + 2-oxoglutarate = (S)-3-methyl-2-oxopentanoate + L-glutamate [RHEA:24801]
  L-leucine + 2-oxoglutarate = 4-methyl-2-oxopentanoate + L-glutamate [RHEA:18321]
  L-valine + 2-oxoglutarate = 3-methyl-2-oxobutanoate + L-glutamate [RHEA:24813]
